TRNA-queuosine biosynthesis in Muriicola jejuensis

Class: tRNA modification. Proteins placed by automatic annotation (unreviewed entries).

Member: tRNA-guanosine(34) preQ1 transglycosylase (EC 2.4.2.29). Genes: tgt (GWK09_00940, A0A6P0U967)
  7-aminomethyl-7-carbaguanine + guanosine(34) in tRNA = 7-aminomethyl-7-carbaguanosine(34) in tRNA + guanine [RHEA:24104]
Member: S-adenosylmethionine:tRNA ribosyltransferase-isomerase (EC 2.4.99.17). Genes: queA (GWK09_02415, A0A6P0U895)
  7-aminomethyl-7-carbaguanosine(34) in tRNA + S-adenosyl-L-methionine = epoxyqueuosine(34) in tRNA + adenine + L-methionine + 2 H(+) [RHEA:32155]
Member: epoxyqueuosine reductase (EC 1.17.99.6). Genes: queG (GWK09_03175, A0A6P0U8M9)
  epoxyqueuosine(34) in tRNA + AH2 = queuosine(34) in tRNA + A + H2O [RHEA:32159]
